Organism: Allium sativum
Source: MapMan bin assignment (PLAZA 5.0)

Genes assigned to this bin (1):
- Asa8G04573

MapMan bin: Chromatin organisation > DNA methylation > ROS1-mediated DNA demethylation > ROS1-recruitment complex > component IDM1
Identifier: 12.5.3.2.2
Parent bin: Chromatin organisation > DNA methylation > ROS1-mediated DNA demethylation > ROS1-recruitment complex
